# Acinetobacter pittii AP5091

Carbohydrate-active enzymes of this genome, by CAZy family (locus or protein name [GenBank protein]).
Taxonomy ID: 48296
Lineage: cellular organisms; Bacteria; Pseudomonadati; Pseudomonadota; Gammaproteobacteria; Moraxellales; Moraxellaceae; Acinetobacter; Acinetobacter calcoaceticus/baumannii complex
Glycoside Hydrolases (GH) in 13 proteins; GlycosylTransferases (GT) in 21 proteins; Polysaccharide Lyases (PL) in 1 proteins; Carbohydrate Esterases (CE) in 3 proteins; Carbohydrate-Binding Modules (CBM) in 5 proteins

GH3 (1): ACMZ68_02415 (NagZ) [XOL97742.1]
GH23 (3): ACMZ68_15660 (SlT) [XOL96834.1]; ACMZ68_00885 [XOL97453.1]; ACMZ68_13865 (YfhD) [XOL96510.1]
GH23+CBM50+CBM50+CBM50+CBM50+CBM50+CBM50+CBM50+CBM50 (1): ACMZ68_05115 (MltD) [XOL98236.1]
GH24 (1): ACMZ68_11170 [XOL95999.1]
GH25 (1): ACMZ68_00940 (YegX) [XOL97464.1]
GH103 (2): ACMZ68_12465 (MltB) [XOL96246.1]; ACMZ68_18165 [XOL97288.1]
GH108 (2): ACMZ68_05865 [XOL98378.1]; ACMZ68_09100 [XOL98994.1]
GT2 (6): ACMZ68_15250 (LpsC) [XOL96765.1]; ACMZ68_02515 [XOL97761.1]; ACMZ68_13180 (IcaA) [XOL96382.1]; ACMZ68_04530 (PgaC) [XOL98124.1]; ACMZ68_11605 (PgaC) [XOL96084.1]; ACMZ68_05965 [XOL98397.1]
GT4 (4): ACMZ68_15245 (LpsE) [XOL96764.1]; ACMZ68_00265 [XOL97344.1]; ACMZ68_02100 (LpsB) [XOL97681.1]; ACMZ68_02425 [XOL99024.1]
GT19 (1): ACMZ68_08410 (LpxB) [XOL98860.1]
GT20 (1): ACMZ68_03760 (OtsA) [XOL97985.1]
GT25 (1): ACMZ68_15235 [XOL96762.1]
GT28 (1): ACMZ68_17315 (MurG) [XOL97135.1]
GT30 (1): ACMZ68_17195 (KdtA) [XOL97112.1]
GT51 (3): ACMZ68_12290 (MrcB) [XOL96212.1]; ACMZ68_16560 (PonA) [XOL96998.1]; ACMZ68_04775 (MtgA) [XOL98170.1]
GT119 (2): ACMZ68_01170 (FtsW) [XOL97510.1]; ACMZ68_12460 (RodA) [XOL96245.1]
GTnc (1): ACMZ68_00245 [XOL97340.1]
PLnc (1): ACMZ68_00260 [XOL97343.1]
CE4 (1): ACMZ68_17395 (PuuE) [XOL97151.1]
CE4+GH153 (1): ACMZ68_04525 (PgaB) [XOL98123.1]
CE11 (1): ACMZ68_17285 (LpxC) [XOL97129.1]
CBM50 (3): ACMZ68_00815 [XOL97445.1]; ACMZ68_03845 (LysM) [XOL98002.1]; ACMZ68_12910 (NlpD) [XOL96328.1]
CBM50+GH24 (1): ACMZ68_17475 [XOL97163.1]